NAD(+) biosynthesis in Thermoproteus uzoniensis 768-20

Class: Cofactor biosynthesis. Proteins placed by automatic annotation (unreviewed entries).

Sub-pathway: NAD(+) from deamido-NAD(+) (ammonia route)
Step 1 of 1: NAD(+) synthase (EC 6.3.1.5). Genes: nadE (TUZN_0266, F2L299), nadE (TUZN_0912, F2L5V1)
  deamido-NAD(+) + NH4(+) + ATP = AMP + diphosphate + NAD(+) + H(+) [RHEA:21188]

Sub-pathway: NAD(+) from nicotinamide D-ribonucleotide
Step 1 of 1: nicotinamide-nucleotide adenylyltransferase (EC 2.7.7.1). Genes: TUZN_1939 (F2L4G6), TUZN_0845 (F2L5G0)
  beta-nicotinamide D-ribonucleotide + ATP + H(+) = diphosphate + NAD(+) [RHEA:21360]

Sub-pathway: nicotinate D-ribonucleotide from nicotinate
Step 1 of 1: nicotinate phosphoribosyltransferase (EC 6.3.4.21). Genes: TUZN_0740 (F2L4Q2)
  5-phospho-alpha-D-ribose 1-diphosphate + nicotinate + ATP + H2O = nicotinate beta-D-ribonucleotide + ADP + phosphate + diphosphate [RHEA:36163]
